Organism: Theobroma cacao

Inferred computationally, by protein orthology, from the curated rice pathway; names of forms and residue numbers follow that pathway's proteins.

Steps (the source gives no order):

1. indole-3-acetyl-ala+H2O->indole-3-acetate+L-alanine
Equation: indole-3-acetyl-ala + H2O => IAA + L-Ala
Takes place in: cytosol
Enzyme or catalyst: IAA-amino acid hydrolase, hydrolase activity, acting on carbon-nitrogen (but not peptide) bonds, in linear amides (EC 3.5.1)
Where:
  indole-3-acetyl-ala = N-(indole-3-acetyl)-L-alanine
  IAA = indole-3-acetic acid
  L-Ala = L-alanine zwitterion
  IAA-amino acid hydrolase = any of Homologues of IAA-amino acid hydrolase ILR1-like 1, Homologues of IAA-amino acid hydrolase ILR1-like 5, TCM_035141
  Homologues of IAA-amino acid hydrolase ILR1-like 1 = any of TCM_037723, TCM_028981
  Homologues of IAA-amino acid hydrolase ILR1-like 5 = any of TCM_015534, TCM_015532

2. indole-3-acetyl-leu+H2O->indole-3-acetate+L-leucine
Equation: indole-3-acetyl-leu + H2O => L-Leu + IAA
Takes place in: cytosol
Where:
  indole-3-acetyl-leu = N-(indole-3-acetyl)-L-leucine
  L-Leu = L-leucine zwitterion

Members (5): TCM_015532, TCM_015534, TCM_028981, TCM_035141, TCM_037723

These steps make up the pathway: IAA biosynthesis II
Plant Reactome R-TCA-1119580; GO: indoleacetic acid conjugate metabolic process (GO:0033473)

Parent pathway: Hormone signaling, transport, and metabolism